Acetoin degradation in Chthonomonas calidirosea T49

Class: Ketone degradation. Proteins placed by automatic annotation (unreviewed entries).

Other members. Genes: CCALI_01200 (S0EYM0)
